# Cell cycle organisation > DNA replication > endoreduplication > somatic DNA topoisomerase VI complex > subunit TOP6B

Organism: Pisum sativum
Source: MapMan bin assignment (PLAZA 5.0)

Genes assigned to this bin (1):
- Psat5g288480

Identifier: 13.2.6.1.2
Parent bin: Cell cycle organisation > DNA replication > endoreduplication > somatic DNA topoisomerase VI complex
